Tetrahydrofolate interconversion in Spiroplasma chrysopicola DF-1

Class: One-carbon metabolism. Proteins placed by automatic annotation (unreviewed entries).

Member: glycine hydroxymethyltransferase (EC 2.1.2.1). Genes: glyA (SCHRY_v1c09750, R4U2F2)
  (6R)-5,10-methylene-5,6,7,8-tetrahydrofolate + glycine + H2O = (6S)-5,6,7,8-tetrahydrofolate + L-serine [RHEA:15481]
Member: formate--tetrahydrofolate ligase (EC 6.3.4.3). Genes: fhs (SCHRY_v1c05950, R4U3U7)
  (6S)-5,6,7,8-tetrahydrofolate + formate + ATP = (6R)-10-formyltetrahydrofolate + ADP + phosphate [RHEA:20221]
Member: methenyltetrahydrofolate cyclohydrolase (EC 3.5.4.9); methylenetetrahydrofolate dehydrogenase (NADP(+)) (EC 1.5.1.5). Genes: folD (SCHRY_v1c05960, R4UBB7)
  (6R)-5,10-methenyltetrahydrofolate + H2O = (6R)-10-formyltetrahydrofolate + H(+) [RHEA:23700]
  (6R)-5,10-methylene-5,6,7,8-tetrahydrofolate + NADP(+) = (6R)-5,10-methenyltetrahydrofolate + NADPH [RHEA:22812]
